Organism: archaeon GW2011 AR15, genome GCA_000830295.1 (Other_Archaea); 2 of 14 orthologous groups of one pathway present.

- ArlJ, Archaellum membrane component ArlJ/FlaJ (COG1955): QT06_C0001G0982 (AJF61810.1, 311 aa), QT06_C0001G0983 (AJF61811.1, 558 aa)
- AbfR1, Transcriptional regulator of archaellar biosynthesis/biofilm formation AfbR (COG3355): QT06_C0001G0037 (AJF60889.1, 135 aa)
Not found in this genome: ArlA (COG1681), ArlH (COG2874), ArlD (COG3351), ArlC (COG3352), ArlF (COG3353), ArlG (COG3354), ArnR (COG4742), ArlK (COG6082), ArlX (COG6090), CheF (COG2469), EarA (COG3373), TbsP (COG6084)

Pathway or system: Archaella.
